MapMan bin: Protein modification > phosphorylation > TKL protein kinase superfamily > protein kinase (MAP3K-RAF)
Species: Glycine max
Database: MapMan bin assignment (PLAZA 5.0)
Identifier: 18.4.1.30
Parent bin: Protein modification > phosphorylation > TKL protein kinase superfamily

Genes assigned to this bin (94):
CAMK1, EDR1, Glyma.03G036000, LOC100500590, LOC100775768, LOC100778344, LOC100778530, LOC100779077, LOC100779137, LOC100779790, LOC100780884, LOC100782737, LOC100782903, LOC100784109, LOC100784454, LOC100785212, LOC100785569, LOC100786546, LOC100786710, LOC100787894, LOC100788033, LOC100788536, LOC100788742, LOC100789273, LOC100789341,
LOC100790126, LOC100790135, LOC100791455, LOC100792887, LOC100793237, LOC100794239, LOC100794498, LOC100795964, LOC100796593, LOC100796762, LOC100797987, LOC100799118, LOC100799437, LOC100799586, LOC100799639, LOC100800648, LOC100800867, LOC100801030, LOC100801946, LOC100802077, LOC100802996, LOC100803225, LOC100803377, LOC100803469, LOC100803917,
LOC100804170, LOC100804884, LOC100805180, LOC100806033, LOC100806334, LOC100806527, LOC100806635, LOC100807193, LOC100807361, LOC100807496, LOC100807757, LOC100807899, LOC100807921, LOC100808329, LOC100808435, LOC100809251, LOC100809826, LOC100809898, LOC100809991, LOC100810171, LOC100810411, LOC100810435, LOC100810555, LOC100810612, LOC100810711,
LOC100812598, LOC100813707, LOC100813948, LOC100814245, LOC100815858, LOC100815995, LOC100816332, LOC100816522, LOC100816708, LOC100816767, LOC100817937, LOC100818047, LOC100818780, LOC100819234, LOC100819995, LOC100820513, LOC102666416, LOC112997651, PK6
